Glycolysis / Gluconeogenesis - Pseudomonas xanthosomatis
KEGG pathway pxa00010
Organism: Pseudomonas xanthosomatis (Prokaryotes > Bacteria > other Gammaproteobacteria > Pseudomonas)
Projected from a reference pathway through KEGG orthologs, so not all of it need apply to this organism.
Class: Metabolism > Carbohydrate metabolism

## Gluconeogenesis, oxaloacetate => fructose-6P (module M00003, complete in this genome)
(1) Oxaloacetate => Phosphoenolpyruvate. ATP + Oxaloacetate <=> ADP + Phosphoenolpyruvate + CO2 (R00341, EC 4.1.1.49). Catalysed by phosphoenolpyruvate carboxykinase (ATP): KSS93_03335.
(2) Phosphoenolpyruvate <=> 2-Phospho-D-glycerate. 2-Phospho-D-glycerate <=> Phosphoenolpyruvate + H2O (R00658, EC 4.2.1.11). Catalysed by enolase 1/2/3: eno (KSS93_23405).
(3) 2-Phospho-D-glycerate <=> 3-Phospho-D-glycerate (R01518, EC 5.4.2.12). Catalysed by 2,3-bisphosphoglycerate-independent phosphoglycerate mutase: gpmI (KSS93_03820).
(4) 3-Phospho-D-glycerate <=> 3-Phospho-D-glyceroyl phosphate. ATP + 3-Phospho-D-glycerate <=> ADP + 3-Phospho-D-glyceroyl phosphate (R01512, EC 2.7.2.3). Catalysed by phosphoglycerate kinase: KSS93_04290.
(5) 3-Phospho-D-glyceroyl phosphate <=> D-Glyceraldehyde 3-phosphate. D-Glyceraldehyde 3-phosphate + Orthophosphate + NAD+ <=> 3-Phospho-D-glyceroyl phosphate + NADH + H+ (R01061, EC 1.2.1.12). Catalysed by glyceraldehyde 3-phosphate dehydrogenase (phosphorylating): KSS93_11935, gap (KSS93_24220).
(6) D-Glyceraldehyde 3-phosphate <=> Glycerone phosphate (R01015, EC 5.3.1.1). Catalysed by triosephosphate isomerase (TIM): tpiA (KSS93_06930).
(7) Glycerone phosphate + D-Glyceraldehyde 3-phosphate <=> D-Fructose 1,6-bisphosphate. D-Fructose 1,6-bisphosphate <=> Glycerone phosphate + D-Glyceraldehyde 3-phosphate (R01068, EC 4.1.2.13). Catalysed by fructose-bisphosphate aldolase, class II: fba (KSS93_04305).
(8) D-Fructose 1,6-bisphosphate => D-Fructose 6-phosphate. D-Fructose 1,6-bisphosphate + H2O <=> D-Fructose 6-phosphate + Orthophosphate (R00762, EC 3.1.3.11). Catalysed by fructose-1,6-bisphosphatase I: KSS93_03895.

## Pyruvate oxidation, pyruvate => acetyl-CoA (module M00307, complete in this genome)
(1) Pyruvate + Thiamin diphosphate => 2-(alpha-Hydroxyethyl)thiamine diphosphate. Pyruvate + Thiamin diphosphate <=> 2-(alpha-Hydroxyethyl)thiamine diphosphate + CO2 (R00014, EC 1.2.4.1). Catalysed by pyruvate dehydrogenase E1 component: aceE (KSS93_05075).
(2) 2-(alpha-Hydroxyethyl)thiamine diphosphate + Enzyme N6-(lipoyl)lysine <=> [Dihydrolipoyllysine-residue acetyltransferase] S-acetyldihydrolipoyllysine + Thiamin diphosphate (R03270, EC 1.2.4.1). Catalysed by pyruvate dehydrogenase E1 component: aceE.
(3) [Dihydrolipoyllysine-residue acetyltransferase] S-acetyldihydrolipoyllysine <=> Acetyl-CoA + Enzyme N6-(dihydrolipoyl)lysine. Acetyl-CoA + Enzyme N6-(dihydrolipoyl)lysine <=> CoA + [Dihydrolipoyllysine-residue acetyltransferase] S-acetyldihydrolipoyllysine (R02569, EC 2.3.1.12). Catalysed by pyruvate dehydrogenase E2 component (dihydrolipoyllysine-residue acetyltransferase): aceF (KSS93_05070).
- Alternative to steps 1-3: Pyruvate => Acetyl-CoA. Pyruvate + CoA + NAD+ <=> Acetyl-CoA + CO2 + NADH + H+ (R00209, EC 1.2.1.104). Catalysed by pyruvate dehydrogenase E1 component: aceE; dihydrolipoyl dehydrogenase: lpdA (KSS93_20790), lpdA (KSS93_21960), lpdA (KSS93_02140); pyruvate dehydrogenase E2 component (dihydrolipoyllysine-residue acetyltransferase): aceF.
(4) Enzyme N6-(dihydrolipoyl)lysine <=> Enzyme N6-(lipoyl)lysine. Enzyme N6-(dihydrolipoyl)lysine + NAD+ <=> Enzyme N6-(lipoyl)lysine + NADH + H+ (R07618, EC 1.8.1.4). Catalysed by dihydrolipoyl dehydrogenase: lpdA.

## Glycolysis (Embden-Meyerhof pathway), glucose => pyruvate (module M00001, partly present)
(1) alpha-D-Glucose => alpha-D-Glucose 6-phosphate. ATP + alpha-D-Glucose <=> ADP + alpha-D-Glucose 6-phosphate (R01786, EC 2.7.1.2). Catalysed by glucokinase: KSS93_24210.
(2) alpha-D-Glucose 6-phosphate <=> D-Fructose 6-phosphate (R13199, EC 5.3.1.9). Catalysed by glucose-6-phosphate isomerase: pgi (KSS93_07015).
(3) D-Fructose 6-phosphate => D-Fructose 1,6-bisphosphate. Reaction R00756 or R05805. No gene is listed for this step.
(4) D-Fructose 1,6-bisphosphate <=> Glycerone phosphate + D-Glyceraldehyde 3-phosphate. Reaction R01068 (fba), as in step 7 of module M00003.
(5) Glycerone phosphate <=> D-Glyceraldehyde 3-phosphate. Reaction R01015 (tpiA), as in step 6 of module M00003.
(6) D-Glyceraldehyde 3-phosphate <=> 3-Phospho-D-glyceroyl phosphate. Reaction R01061 (KSS93_11935, gap), as in step 5 of module M00003.
(7) 3-Phospho-D-glyceroyl phosphate <=> 3-Phospho-D-glycerate. Reaction R01512 (KSS93_04290), as in step 4 of module M00003.
(8) 3-Phospho-D-glycerate <=> 2-Phospho-D-glycerate. Reaction R01518 (gpmI), as in step 3 of module M00003.
(9) 2-Phospho-D-glycerate <=> Phosphoenolpyruvate. Reaction R00658 (eno), as in step 2 of module M00003.
(10) Phosphoenolpyruvate => Pyruvate. ATP + Pyruvate <=> ADP + Phosphoenolpyruvate (R00200, EC 2.7.1.40). Catalysed by pyruvate kinase: pyk (KSS93_08440), pyk (KSS93_21400).

## Further reactions
- alpha-D-Glucose <=> beta-D-Glucose (R01602, EC 5.1.3.3). Catalysed by aldose 1-epimerase: KSS93_02085.
- beta-D-Glucose => beta-D-Glucose 6-phosphate. ATP + beta-D-Glucose <=> ADP + beta-D-Glucose 6-phosphate (R01600, EC 2.7.1.2). Catalysed by glucokinase: KSS93_24210.
- alpha-D-Glucose 6-phosphate <=> beta-D-Glucose 6-phosphate (R02739, EC 5.1.3.15, 5.3.1.9). Catalysed by glucose-6-phosphate 1-epimerase: KSS93_02335; glucose-6-phosphate isomerase: pgi.
- alpha-D-Glucose 6-phosphate <=> beta-D-Fructose 6-phosphate (R02740, EC 5.3.1.9). Catalysed by glucose-6-phosphate isomerase: pgi.
- D-Glyceraldehyde 3-phosphate => 3-Phospho-D-glycerate. D-Glyceraldehyde 3-phosphate + NADP+ + H2O <=> 3-Phospho-D-glycerate + NADPH + H+ (R01058, EC 1.2.1.9). Catalysed by glyceraldehyde-3-phosphate dehydrogenase (NADP+): KSS93_16370.
- Pyruvate <=> Phosphoenolpyruvate. ATP + Pyruvate + H2O <=> AMP + Phosphoenolpyruvate + Orthophosphate (R00199, EC 2.7.9.2). Catalysed by pyruvate, water dikinase: ppsA (KSS93_11585).
- Acetate => Acetyl-CoA. ATP + Acetate + CoA <=> AMP + Diphosphate + Acetyl-CoA (R00235, EC 6.2.1.1). Catalysed by acetyl-CoA synthetase: KSS93_20425, acs (KSS93_22100), acs (KSS93_07010).
- Acetaldehyde <=> Acetate. Acetaldehyde + NADP+ + H2O <=> Acetate + NADPH + H+ (R00711, EC 1.2.1.-). Catalysed by aldehyde dehydrogenase: KSS93_06235.
- Ethanol <=> Acetaldehyde. Ethanol + NADP+ <=> Acetaldehyde + NADPH + H+ (R00746, EC 1.1.1.2). Catalysed by alcohol dehydrogenase (NADP+): KSS93_14435.
- Ethanol <=> Acetaldehyde. Ethanol + NAD+ <=> Acetaldehyde + NADH + H+ (R00754, EC 1.1.1.1). Catalysed by S-(hydroxymethyl)glutathione dehydrogenase / alcohol dehydrogenase: KSS93_23385; alcohol dehydrogenase: yiaY (KSS93_16355).
- D-Glucose 1-phosphate <=> alpha-D-Glucose 6-phosphate (R00959, EC 5.4.2.2). Catalysed by phosphoglucomutase: pgm (KSS93_16025); phosphomannomutase / phosphoglucomutase: KSS93_02560.
- Ethanol => Acetaldehyde. Ethanol + Ubiquinone <=> Acetaldehyde + Ubiquinol (R09479, EC 1.1.5.5). Catalysed by alcohol dehydrogenase (quinone), cytochrome c subunit: KSS93_13390.

## Modules complete in this genome
- Glycolysis, core module involving three-carbon compounds (M00002)
- Gluconeogenesis, oxaloacetate => fructose-6P (M00003)
- Pyruvate oxidation, pyruvate => acetyl-CoA (M00307)
